Folate Metabolism in Alistipes inops 627
Subsystem of EMBL GEMs Alistipes inops 627, a genome-scale metabolic model of Alistipes inops 627. It holds 14 reactions and 9 genes.
The model file names no subsystems; reactions are grouped by the subsystem or pathway that their identifiers have in BiGG, VMH, KEGG or MetaCyc, so a group may be only a fragment of its pathway.

1. Alkaline phosphatase  Dihydroneopterin, EC 3.1.3.1
   2-Amino-4-hydroxy-6-(erythro-1,2,3-trihydroxypropyl)dihydropteridine triphosphate + 3 H2O -> Dihydroneopterin + 2 H+ + 3 Phosphate  (cytosol)
   Genes: WP_081976800.1

2. Formimidoyltransferase cyclodeaminase reversible, EC 4.3.1.4
   2 H+ + 5forthf c -> 5,10-Methenyltetrahydrofolate + Ammonium  (cytosol)

3. Methenyltetrahydrofolate cyclohydrolase, EC 3.5.4.9
   H2O + 5,10-Methenyltetrahydrofolate <-> 10-Formyltetrahydrofolate + H+  (cytosol)
   Genes: WP_022064379.1

4. Methylenetetrahydrofolate dehydrogenase (NADP), EC 1.5.1.5
   5,10-Methylenetetrahydrofolate + NADP+ <-> 5,10-Methenyltetrahydrofolate + NADPH  (cytosol)
   Genes: WP_022064379.1

5. Tetrahydrofolate aminomethyltransferase, EC 2.1.2.10
   H2O + 5,10-Methenyltetrahydrofolate -> 5-Formyltetrahydrofolate + H+  (cytosol)
   Genes: WP_035473339.1

6. 5-Formyltetrahydrofolate, EC 2.1.2.5
   5-Formyltetrahydrofolate + L-Glutamate + H+ -> 5,6,7,8-Tetrahydrofolate + N-Formyl-L-glutamate  (cytosol)
   Genes: WP_035471745.1

7. Formimidoyltransferase cyclodeaminase, EC 4.3.1.4
   L-Glutamate + 5forthf c <-> H+ + 5,6,7,8-Tetrahydrofolate + N-Formimidoyl-L-glutamate  (cytosol)
   Genes: WP_035471745.1

8. Glycolaldehyde dehydrogenase, EC 1.2.1.21
   Glycolaldehyde + H2O + NAD+ -> Glycolate + 2 H+ + NADH  (cytosol)
   Genes: WP_035473755.1

9. 2-amino-4-hydroxy-6-hydroxymethyldihydropteridine diphosphokinase
   ATP + 2 Amino 4 hydroxy 6 hydroxymethyl 7 8 dihydropteridine -> AMP + H+ + 2 Amino 4 hydroxy 6 hydroxymethyl 7 8 dihydropteridine diphosphate  (cytosol)
   Genes: WP_022062947.1

10. Dihydropteroate synthase, EC 2.5.1.15
   4-Aminobenzoate + 2 Amino 4 hydroxy 6 hydroxymethyl 7 8 dihydropteridine diphosphate -> Dihydropteroate + Diphosphate  (cytosol)
   Genes: WP_022062947.1 or WP_035472376.1

11. 5,10-methylenetetrahydrofolate reductase (NADH), EC 1.5.1.20
   2 H+ + 5,10-Methylenetetrahydrofolate + NADH -> 5-Methyltetrahydrofolate + NAD+  (cytosol)
   Genes: WP_022063826.1

12. 5 10 methylenetetrahydrofolatereductase  NADPH, EC 1.5.1.20
   2 H+ + 5,10-Methylenetetrahydrofolate + NADPH -> 5-Methyltetrahydrofolate + NADP+  (cytosol)
   Genes: WP_022063826.1

13. Dihydrofolate reductase
   7,8-Dihydrofolate + NADP+ <-> NADPH + Folate  (cytosol)
   Genes: WP_035473679.1

14. Folate reductase, EC 1.5.1.3
   NADPH + Folate -> 7,8-Dihydrofolate + NADP+  (cytosol)
   Genes: WP_035473679.1

Genes: WP_081976800.1, WP_035473679.1, WP_022062947.1, WP_035472376.1, WP_035473755.1, WP_035471745.1, WP_022064379.1, WP_022063826.1, WP_035473339.1